Organism: Flavonifractor plautii YL31, genome GCF_001688625.2 (Clostridia); 6 of 6 orthologous groups of one pathway present.

- GdhA, Glutamate dehydrogenase (COG0334; EC 1.4.1.2;EC 1.4.1.4): A4U99_RS05970 (WP_065534346.1, 451 aa)
  L-glutamate + NAD(+) + H2O = 2-oxoglutarate + NH4(+) + NADH + H(+); L-glutamate + NADP(+) + H2O = 2-oxoglutarate + NH4(+) + NADPH + H(+)
- GlnA, Glutamine synthetase (COG0174; EC 6.3.1.2): A4U99_RS11205 (WP_009259628.1, 443 aa), A4U99_RS11365 (WP_065534909.1, 444 aa)
  L-glutamate + NH4(+) + ATP = L-glutamine + ADP + phosphate + H(+)
- GltB1, Glutamate synthase domain 1 (COG0067; EC 1.4.1.13): A4U99_RS11195 (WP_065534894.1, 1512 aa)
  2 L-glutamate + NADP(+) = L-glutamine + 2-oxoglutarate + NADPH + H(+)
- GltB2, Glutamate synthase domain 2 (COG0069; EC 1.4.1.13): A4U99_RS11195 (WP_065534894.1, 1512 aa)
  2 L-glutamate + NADP(+) = L-glutamine + 2-oxoglutarate + NADPH + H(+)
- GltB3, Glutamate synthase domain 3 (COG0070; EC 1.4.1.13): A4U99_RS11195 (WP_065534894.1, 1512 aa)
  2 L-glutamate + NADP(+) = L-glutamine + 2-oxoglutarate + NADPH + H(+)
- GltD, NADPH-dependent glutamate synthase small chain (COG0493; EC 1.4.1.13): A4U99_RS08765 (WP_065534648.1, 465 aa), A4U99_RS11190 (WP_065534893.1, 490 aa), A4U99_RS15185 (WP_065535328.1, 998 aa)
  2 L-glutamate + NADP(+) = L-glutamine + 2-oxoglutarate + NADPH + H(+)

Pathway or system: Glutamine biosynthesis.
